EMBL GEMs Oleiagrimonas soli 3 5X: Arginine and proline metabolism
Organism: Oleiagrimonas soli 3 5X
28 reactions and 24 genes.
The model file names no subsystems; reactions are grouped by the subsystem or pathway that their identifiers have in BiGG, VMH, KEGG or MetaCyc, so a group may be only a fragment of its pathway.

1. 4-aminobutyrate transaminase, EC 2.6.1.19
   4-Aminobutanoate + 2-Oxoglutarate => L-Glutamate + Succinic semialdehyde  (cytosol)
   Genes: WP_043104071.1 or WP_052394697.1

2. N-acetylglutamate synthase, EC 2.3.1.1
   Acetyl-CoA + L-Glutamate => N-Acetyl-L-glutamate + CoA + H+  (cytosol)

3. Acetylornithine transaminase, EC 2.6.1.11
   N2-Acetyl-L-ornithine + 2-Oxoglutarate <=> N-Acetyl-L-glutamate 5-semialdehyde + L-Glutamate  (cytosol)
   Genes: WP_043104074.1

4. Glutamate 5-kinase, EC 2.7.2.11
   ATP + L-Glutamate => ADP + L-Glutamate 5-phosphate  (cytosol)
   Genes: WP_052394778.1

5. Glutamate-5-semialdehyde dehydrogenase, EC 1.2.1.41
   L-Glutamate 5-phosphate + H+ + NADPH => L-Glutamate 5-semialdehyde + NADP+ + Phosphate  (cytosol)
   Genes: WP_043100471.1

6. L-glutamate 5-semialdehyde dehydratase (spontaneous)
   L-Glutamate 5-semialdehyde => 1-Pyrroline-5-carboxylate + H+ + H2O  (cytosol)
   Genes: none (spontaneous)

7. 1-pyrroline-5-carboxylate dehydrogenase, EC 1.5.1.12
   1-Pyrroline-5-carboxylate + 2 H2O + NAD+ => L-Glutamate + H+ + NADH  (cytosol)
   Genes: WP_043104493.1

8. Pyrroline-5-carboxylate reductase, EC 1.5.1.2
   1-Pyrroline-5-carboxylate + 2 H+ + NADPH => NADP+ + L-Proline  (cytosol)
   Genes: WP_043099810.1

9. Proline dehydrogenase, EC 1.5.99.8
   FAD + L-Proline => 1-Pyrroline-5-carboxylate + FADH2 + H+  (cytosol)
   Genes: WP_043104493.1

10. Succinate-semialdehyde dehydrogenase (NAD), EC 1.2.1.24
   H2O + NAD+ + Succinic semialdehyde => 2 H+ + NADH + Succinate  (cytosol)
   Genes: WP_052395220.1

11. Succinate-semialdehyde dehydrogenase (NADP), EC 1.2.1.79
   H2O + NADP+ + Succinic semialdehyde => 2 H+ + NADPH + Succinate  (cytosol)
   Genes: WP_052395220.1

12. Acetylornithine deacetylase, EC 3.5.1.16
   N2-Acetyl-L-ornithine + H2O => Acetate + Ornithine  (cytosol)
   Genes: WP_043100463.1

13. Ornithine carbamoyltransferase, EC 2.1.3.3
   Carbamoyl phosphate + Ornithine <=> L-Citrulline + H+ + Phosphate  (cytosol)
   Genes: WP_043100456.1

14. Argininosuccinate synthase, EC 6.3.4.5
   L-Aspartate + ATP + L-Citrulline => AMP + N(omega)-(L-Arginino)succinate + H+ + Diphosphate  (cytosol)
   Genes: WP_043100461.1

15. Argininosuccinate lyase, EC 4.3.2.1
   N(omega)-(L-Arginino)succinate <=> L-Arginine + Fumarate  (cytosol)
   Genes: WP_043100469.1

16. Arginine decarboxylase, EC 4.1.1.19
   L-Arginine + H+ => Agmatine + CO2  (cytosol)
   Genes: WP_043098799.1

17. Agmatinase, EC 3.5.3.11
   Agmatine + H2O => Putrescine + Urea  (cytosol)
   Genes: WP_043099504.1

18. Putrescine Transaminase, EC 2.6.1.82
   2-Oxoglutarate + Putrescine => 4-Aminobutanal + L-Glutamate  (cytosol)
   Genes: WP_052394697.1

19. Spermidine synthase, EC 2.5.1.16
   S-Adenosylmethioninamine + Putrescine => 5-Methylthioadenosine + H+ + Spermidine  (cytosol)
   Genes: WP_043098800.1

20. 5  methylthioadenosine phosphorylase, EC 2.4.2.28
   5-Methylthioadenosine + Phosphate => Adenine + 5-Methylthio-5-deoxy-D-ribose 1-phosphate  (cytosol)
   Genes: WP_043101097.1

21. 5-methylthioribose-1-phosphate isomerase, EC 5.3.1.23
   5-Methylthio-5-deoxy-D-ribose 1-phosphate <=> 5-Methylthio-5-deoxy-D-ribulose 1-phosphate  (cytosol)
   Genes: WP_043100736.1

22. 5-Methylthio-5-deoxy-D-ribulose 1-phosphate dehydratase, EC 4.2.1.109
   5-Methylthio-5-deoxy-D-ribulose 1-phosphate => H2O + 2,3-diketo-5-methylthio-1-phosphopentane  (cytosol)
   Genes: WP_043100375.1

23. 2,3-diketo-5-methylthio-1-phosphopentane degradation reaction
   3 H2O + 2 NAD+ + 2,3-diketo-5-methylthio-1-phosphopentane => Formate + 4 H+ + 2 NADH + Phosphate + 2-keto-4-methylthiobutyrate  (cytosol)

24. Ornithine transaminase, EC 2.6.1.13
   2-Oxoglutarate + Ornithine => L-Glutamate + L-Glutamate 5-semialdehyde  (cytosol)
   Genes: WP_052394697.1

25. Adenosylmethionine decarboxylase, EC 4.1.1.50
   S-Adenosyl-L-methionine + H+ => S-Adenosylmethioninamine + CO2  (cytosol)
   Genes: WP_043102588.1

26. Aminopeptidase (pro-gly)
   H2O + L-Prolinylglycine => Glycine + L-Proline  (cytosol)
   Genes: WP_043099695.1 or WP_043104448.1 or WP_052394599.1

27. Arginine decarboxylase, EC 4.1.1.19
   L-Arginine + H+ => Agmatine + CO2  (periplasm)
   Genes: WP_043098799.1

28. Carbamoyl-phosphate synthase (glutamine-hydrolysing), EC 6.3.5.5
   2 ATP + L-Glutamine + H2O + Bicarbonate => 2 ADP + Carbamoyl phosphate + L-Glutamate + 2 H+ + Phosphate  (cytosol)
   Genes: WP_043100971.1 or WP_043100973.1 or (WP_043100971.1 and WP_043100973.1)

Genes: WP_043104071.1, WP_052394697.1, WP_043100463.1, WP_043104074.1, WP_043102588.1, WP_043099504.1, WP_043099695.1, WP_043104448.1, WP_052394599.1, WP_043098799.1, WP_043100469.1, WP_043100461.1, WP_043100971.1, WP_043100973.1, WP_043100471.1, WP_052394778.1, WP_043100375.1, WP_043101097.1, WP_043100736.1, WP_043100456.1, WP_043104493.1, WP_043099810.1, WP_043098800.1, WP_052395220.1